Secologanin and strictosidine biosynthesis

Organism: Oryza barthii
Source: Plant Reactome R-OBA-1119438; GO: terpenoid biosynthetic process (GO:0016114)

Inferred computationally, by protein orthology, from the curated rice pathway; names of forms and residue numbers follow that pathway's proteins.

Part of: Secondary metabolism

Steps in order:

Step 1: Aromatic-L-amino-acid decarboxylase
Equation: L-Trp -> CO2 + tryptamine
Location: cytosol
Enzyme or catalyst: Tryptophan decarboxylase, aromatic-L-amino-acid decarboxylase activity (EC 4.1.1.28)
Where:
  L-Trp = L-tryptophan zwitterion
  Tryptophan decarboxylase = any of OBART05G22320, OBART01G32430, OBART10G08270, OBART10G09130, OBART08G02500, OBART07G12420
Next: step 2
Leads on, in another pathway, to: tryptamine+H2O+O2->ammonia+indole acetaldehyde+H2O2 (in IAA biosynthesis I); tryptamine+O2+NADPH->N-hydroxyl-tryptamine+H2O+NADP+ (in IAA biosynthesis I)

Step 2: Strictosidine synthase
Equation: tryptamine + secologanin -> strictosidine + H2O
Location: cytosol
Enzyme or catalyst: strictosidine synthase, strictosidine synthase activity (EC 3.5.99.13)
Where:
  strictosidine = 3alpha(S)-strictosidine
  strictosidine synthase = any of OBART09G08110, OBART08G04550, OBART10G17400, OBART03G34360, OBART03G11520, OBART08G16230, Homologues of SMP-30/Gluconolaconase/LRE-like region containing protein (LOC_OS07G35970.1)
  Homologues of SMP-30/Gluconolaconase/LRE-like region containing protein (LOC_OS07G35970.1) = any of OBART07G17700, OBART07G17690

Participating genes (14): OBART01G32430, OBART03G11520, OBART03G34360, OBART05G22320, OBART07G12420, OBART07G17690, OBART07G17700, OBART08G02500, OBART08G04550, OBART08G16230, OBART09G08110, OBART10G08270, OBART10G09130, OBART10G17400